MapMan bin: Cell wall organisation > hemicellulose > xylan > biosynthesis > galacturonosyltransferase
Species: Saccharum spontaneum
Database: MapMan bin assignment (PLAZA 5.0)
Identifier: 21.2.2.1.1
Parent bin: Cell wall organisation > hemicellulose > xylan > biosynthesis

Genes assigned to this bin (15):
- Sspon.04G0003880-3C
- Sspon.01G0010260-3D
- Sspon.04G0003880-1A
- Sspon.01G0056230-1C
- Sspon.04G0003880-2B
- Sspon.02G0002050-1A
- Sspon.04G0003870-4D
- Sspon.01G0056230-2D
- Sspon.02G0002050-2B
- Sspon.02G0002050-3C
- Sspon.01G0052780-2D
- Sspon.01G0052780-1C
- Sspon.05G0006560-2D
- Sspon.04G0003880-4D
- Sspon.04G0003880-1P
